Organism: Bos indicus. Proteins placed by automatic annotation (unreviewed entries).

Member: alpha-1,3-mannosyl-glycoprotein 2-beta-N-acetylglucosaminyltransferase (EC 2.4.1.101). Genes: MGAT1 (A0A6P5C436)
  N(4)-(alpha-D-Man-(1->3)-[alpha-D-Man-(1->3)-[alpha-D-Man-(1->6)]-alpha-D-Man-(1->6)]-beta-D-Man-(1->4)-beta-D-GlcNAc-(1->4)-beta-D-GlcNAc)-L-asparaginyl-[protein] (N-glucan mannose isomer 5A1,2) + UDP-N-acetyl-alpha-D-glucosamine = N(4)-{beta-D-GlcNAc-(1->2)-alpha-D-Man-(1->3)-[alpha-D-Man-(1->3)-[alpha-D-Man-(1->6)]-alpha-D-Man-(1->6)]-beta-D-Man-(1->4)-beta-D-GlcNAc-(1->4)-beta-D-GlcNAc}-L-asparaginyl-[protein] + UDP + H(+) [RHEA:11456]
Member: alpha-1,6-mannosyl-glycoprotein 2-beta-N-acetylglucosaminyltransferase (EC 2.4.1.143). Genes: MGAT2 (A0A6P5CDJ2)
  an N(4)-{beta-D-GlcNAc-(1->2)-alpha-D-Man-(1->3)-[alpha-D-Man-(1->6)]-beta-D-Man-(1->4)-beta-D-GlcNAc-(1->4)-beta-D-GlcNAc}-L-asparaginyl-[protein] + UDP-N-acetyl-alpha-D-glucosamine = N(4)-{beta-D-GlcNAc-(1->2)-alpha-D-Man-(1->3)-[beta-D-GlcNAc-(1->2)-alpha-D-Man-(1->6)]-beta-D-Man-(1->4)-beta-D-GlcNAc-(1->4)-beta-D-GlcNAc}-L-asparaginyl-[protein] + UDP + H(+) [RHEA:12941]
Member: glycoprotein 6-alpha-L-fucosyltransferase (EC 2.4.1.68). Genes: FUT8 (A0ABM4T1A5)
  N(4)-{beta-D-GlcNAc-(1->2)-alpha-D-Man-(1->3)-[beta-D-GlcNAc-(1->2)-alpha-D-Man-(1->6)]-beta-D-Man-(1->4)-beta-D-GlcNAc-(1->4)-beta-D-GlcNAc}-L-asparaginyl-[protein] + GDP-beta-L-fucose = an N(4)-{beta-D-GlcNAc-(1->2)-alpha-D-Man-(1->3)-[beta-D-GlcNAc-(1->2)-alpha-D-Man-(1->6)]-beta-D-Man-(1->4)-beta-D-GlcNAc-(1->4)-[alpha-L-Fuc-(1->6)]-beta-D-GlcNAc}-L-asparaginyl-[protein] + GDP + H(+) [RHEA:12985]
Member: UDP-N-acetylglucosamine--dolichyl-phosphate N-acetylglucosaminephosphotransferase (EC 2.7.8.15). Genes: DPAGT1 (A0A6P5CY55)
  a di-trans,poly-cis-dolichyl phosphate + UDP-N-acetyl-alpha-D-glucosamine = an N-acetyl-alpha-D-glucosaminyl-diphospho-di-trans,poly-cis-dolichol + UMP [RHEA:13289]
Member: dolichyldiphosphatase (EC 3.6.1.43). Genes: DOLPP1 (A0A6P5CKC2)
  a di-trans,poly-cis-dolichyl diphosphate + H2O = a di-trans,poly-cis-dolichyl phosphate + phosphate + H(+) [RHEA:14385]
Member: xylosylprotein 4-beta-galactosyltransferase (EC 2.4.1.133). Genes: B4GALT7 (A0A6P5C413)
  3-O-(beta-D-xylosyl)-L-seryl-[protein] + UDP-alpha-D-galactose = 3-O-(beta-D-galactosyl-(1->4)-beta-D-xylosyl)-L-seryl-[protein] + UDP + H(+) [RHEA:15297]
Member: N-acetylgalactosaminide beta-1,3-galactosyltransferase (EC 2.4.1.122). Genes: C1GALT1 (A0A6P5BDZ3)
  an N-acetyl-alpha-D-galactosaminyl derivative + UDP-alpha-D-galactose = a beta-D-galactosyl-(1->3)-N-acetyl-alpha-D-galactosaminyl derivative + UDP + H(+) [RHEA:15621]
Member: alpha-1,6-mannosyl-glycoprotein 6-beta-N-acetylglucosaminyltransferase (EC 2.4.1.155). Genes: MGAT5 (A0A6P5CVK2), MGAT5B (A0A6P5DK65)
  N(4)-{beta-D-GlcNAc-(1->2)-[beta-D-GlcNAc-(1->4)]-alpha-D-Man-(1->3)-[beta-D-GlcNAc-(1->2)-alpha-D-Man-(1->6)]-beta-D-Man-(1->4)-beta-D-GlcNAc-(1->4)-beta-D-GlcNAc}-L-asparaginyl-[protein] + UDP-N-acetyl-alpha-D-glucosamine = N(4)-{beta-D-GlcNAc-(1->2)-[beta-D-GlcNAc-(1->4)]-alpha-D-Man-(1->3)-[beta-D-GlcNAc-(1->2)-[beta-D-GlcNAc-(1->6)]-alpha-D-Man-(1->6)]-beta-D-Man-(1->4)-beta-D-GlcNAc-(1->4)-beta-D-GlcNAc}-L-asparaginyl-[protein] + UDP + H(+) [RHEA:16921]
Member: dolichyl-phosphate-mannose--protein mannosyltransferase (EC 2.4.1.109). Genes: POMT1 (A0A6P5CKG1)
  a di-trans,poly-cis-dolichyl beta-D-mannosyl phosphate + L-seryl-[protein] = 3-O-(alpha-D-mannosyl)-L-seryl-[protein] + a di-trans,poly-cis-dolichyl phosphate + H(+) [RHEA:17377]
  a di-trans,poly-cis-dolichyl beta-D-mannosyl phosphate + L-threonyl-[protein] = 3-O-(alpha-D-mannosyl)-L-threonyl-[protein] + a di-trans,poly-cis-dolichyl phosphate + H(+) [RHEA:53396]
Member: N-acetyllactosamine synthase (EC 2.4.1.90); beta-N-acetylglucosaminylglycopeptide beta-1,4-galactosyltransferase (EC 2.4.1.38). Genes: B4GALT1 (A0A6P5C9Z6)
  N-acetyl-D-glucosamine + UDP-alpha-D-galactose = beta-D-galactosyl-(1->4)-N-acetyl-D-glucosamine + UDP + H(+) [RHEA:17745]
  an N-acetyl-beta-D-glucosaminyl derivative + UDP-alpha-D-galactose = a beta-D-galactosyl-(1->4)-N-acetyl-beta-D-glucosaminyl derivative + UDP + H(+) [RHEA:22932]
  a beta-D-glucosylceramide + UDP-alpha-D-galactose = a beta-D-galactosyl-(1->4)-beta-D-glucosyl-(1<->1)-ceramide + UDP + H(+) [RHEA:62552]
  a neolactoside IV(3)-beta-GlcNAc-nLc4Cer + UDP-alpha-D-galactose = a neolactoside nLc6Cer + UDP + H(+) [RHEA:62548]
Member: N-acetyllactosamine synthase (EC 2.4.1.90); neolactotriaosylceramide beta-1,4-galactosyltransferase (EC 2.4.1.275); beta-N-acetylglucosaminylglycopeptide beta-1,4-galactosyltransferase (EC 2.4.1.38). Genes: B4GALT3 (A0A6P5DXL1)
  N-acetyl-D-glucosamine + UDP-alpha-D-galactose = beta-D-galactosyl-(1->4)-N-acetyl-D-glucosamine + UDP + H(+) [RHEA:17745]
  a beta-D-GlcNAc-(1->3)-beta-D-Gal-(1->4)-beta-D-Glc-(1<->1)-Cer(d18:1(4E)) + UDP-alpha-D-galactose = a neolactoside nLc4Cer(d18:1(4E)) + UDP + H(+) [RHEA:31499]
  an N-acetyl-beta-D-glucosaminyl derivative + UDP-alpha-D-galactose = a beta-D-galactosyl-(1->4)-N-acetyl-beta-D-glucosaminyl derivative + UDP + H(+) [RHEA:22932]
  a beta-D-glucosylceramide + UDP-alpha-D-galactose = a beta-D-galactosyl-(1->4)-beta-D-glucosyl-(1<->1)-ceramide + UDP + H(+) [RHEA:62552]
  a neolactoside IV(3)-beta-GlcNAc-nLc4Cer + UDP-alpha-D-galactose = a neolactoside nLc6Cer + UDP + H(+) [RHEA:62548]
Member: N-acetylglucosaminyl-proteoglycan 4-beta-glucuronosyltransferase (EC 2.4.1.225). Genes: EXT1 (A0A6P5CUH0)
  3-O-{alpha-D-GlcNAc-[(1->4)-beta-D-GlcA-(1->4)-alpha-D-GlcNAc](n)-(1->4)-beta-D-GlcA-(1->3)-beta-D-Gal-(1->3)-beta-D-Gal-(1->4)-beta-D-Xyl}-L-seryl-[protein] + UDP-alpha-D-glucuronate = 3-O-{[(1->4)-beta-D-GlcA-(1->4)-alpha-D-GlcNAc](n+1)-(1->4)-beta-D-GlcA-(1->3)-beta-D-Gal-(1->3)-beta-D-Gal-(1->4)-beta-D-Xyl}-L-seryl-[protein] + UDP + H(+) [RHEA:20908]
Member: dolichyl-phosphate beta-D-mannosyltransferase (EC 2.4.1.83). Genes: DPM1 (A0A6P5CRH1)
  a di-trans,poly-cis-dolichyl phosphate + GDP-alpha-D-mannose = a di-trans,poly-cis-dolichyl beta-D-mannosyl phosphate + GDP [RHEA:21184]
Member: dolichyl-diphosphooligosaccharide--protein glycotransferase (EC 2.4.99.18). Genes: STT3A (A0A6P5AUV7), STT3B (A0A6P5DP84)
  a di-trans,poly-cis-dolichyl diphosphooligosaccharide + L-asparaginyl-[protein] = N(4)-(oligosaccharide-(1->4)-N-acetyl-beta-D-glucosaminyl-(1->4)-N-acetyl-beta-D-glucosaminyl)-L-asparaginyl-[protein] + a di-trans,poly-cis-dolichyl diphosphate + H(+) [RHEA:22980]
Member: galactosylgalactosylxylosylprotein 3-beta-glucuronosyltransferase (EC 2.4.1.135). Genes: B3GAT3 (A0A6P5B0F0), B3GAT2 (A0A6P5CB27)
  3-O-(beta-D-galactosyl-(1->3)-beta-D-galactosyl-(1->4)-beta-D-xylosyl)-L-seryl-[protein] + UDP-alpha-D-glucuronate = 3-O-(beta-D-GlcA-(1->3)-beta-D-Gal-(1->3)-beta-D-Gal-(1->4)-beta-D-Xyl)-L-seryl-[protein] + UDP + H(+) [RHEA:24168]
Member: GDP-Man:Man1GlcNAc2-PP-dolichol alpha-1,3-mannosyltransferase (EC 2.4.1.132); GDP-Man:Man2GlcNAc2-PP-dolichol alpha-1,6-mannosyltransferase (EC 2.4.1.257). Genes: ALG2 (A0A6P5C8D3)
  a beta-D-Man-(1->4)-beta-D-GlcNAc-(1->4)-alpha-D-GlcNAc-diphospho-di-trans,poly-cis-dolichol + GDP-alpha-D-mannose = an alpha-D-Man-(1->3)-beta-D-Man-(1->4)-beta-D-GlcNAc-(1->4)-alpha-D-GlcNAc-diphospho-di-trans,poly-cis-dolichol + GDP + H(+) [RHEA:29515]
  an alpha-D-Man-(1->3)-beta-D-Man-(1->4)-beta-D-GlcNAc-(1->4)-alpha-D-GlcNAc-diphospho-di-trans,poly-cis-dolichol + GDP-alpha-D-mannose = an alpha-D-Man-(1->3)-[alpha-D-Man-(1->6)]-beta-D-Man-(1->4)-beta-D-GlcNAc-(1->4)-alpha-D-GlcNAc-diphospho-di-trans,poly-cis-dolichol + GDP + H(+) [RHEA:29519]
Member: GDP-Man:Man3GlcNAc2-PP-dolichol alpha-1,2-mannosyltransferase (EC 2.4.1.131). Genes: ALG11 (A0A6P5CN45)
  an alpha-D-Man-(1->3)-[alpha-D-Man-(1->6)]-beta-D-Man-(1->4)-beta-D-GlcNAc-(1->4)-alpha-D-GlcNAc-diphospho-di-trans,poly-cis-dolichol + 2 GDP-alpha-D-mannose = an alpha-D-Man-(1->2)-alpha-D-Man-(1->2)-alpha-D-Man-(1->3)-[alpha-D-Man-(1->6)]-beta-D-Man-(1->4)-beta-D-GlcNAc-(1->4)-alpha-D-GlcNAc-diphospho-di-trans,poly-cis-dolichol + 2 GDP + 2 H(+) [RHEA:29523]
Member: glucosylceramide beta-1,4-galactosyltransferase (EC 2.4.1.274). Genes: B4GALT6 (A0A6P5DVY0)
  a beta-D-glucosyl-(1<->1')-N-acylsphing-4-enine + UDP-alpha-D-galactose = a beta-D-Gal-(1->4)-beta-D-Glc-(1<->1)-Cer(d18:1(4E)) + UDP + H(+) [RHEA:31495]
Member: protein O-mannose beta-1,4-N-acetylglucosaminyltransferase (EC 2.4.1.312). Genes: POMGNT2 (A0A6P5DU16)
  3-O-(alpha-D-mannosyl)-L-threonyl-[protein] + UDP-N-acetyl-alpha-D-glucosamine = 3-O-(N-acetyl-beta-D-glucosaminyl-(1->4)-alpha-D-mannosyl)-L-threonyl-[protein] + UDP + H(+) [RHEA:37663]
Member. Genes: B4GAT1 (A0A6P5BKA2)
  3-O-[beta-D-Xyl-(1->4)-Rib-ol-P-Rib-ol-P-3-beta-D-GalNAc-(1->3)-beta-D-GlcNAc-(1->4)-(O-6-P-alpha-D-Man)]-Thr-[protein] + UDP-alpha-D-glucuronate = 3-O-[beta-D-GlcA-(1->3)-beta-D-Xyl-(1->4)-Rib-ol-P-Rib-ol-P-3-beta-D-GalNAc-(1->3)-beta-D-GlcNAc-(1->4)-(O-6-P-alpha-D-Man)]-Thr-[protein] + UDP + H(+) [RHEA:46860]
Member. Genes: LOC109572956 (A0A6P5DBT1)
  a ganglioside GM1 + GDP-beta-L-fucose = a ganglioside Fuc-GM1 + GDP + H(+) [RHEA:48292]
Member: type 2 galactoside alpha-(1,2)-fucosyltransferase (EC 2.4.1.344); type 1 galactoside alpha-(1,2)-fucosyltransferase (EC 2.4.1.69). Genes: FUT1 (A0A6P5DC04)
  a ganglioside GM1 + GDP-beta-L-fucose = a ganglioside Fuc-GM1 + GDP + H(+) [RHEA:48292]
  a ganglioside GA1 + GDP-beta-L-fucose = a ganglioside Fuc-GA1 + GDP + H(+) [RHEA:48320]
  a beta-D-galactosyl-(1->4)-N-acetyl-beta-D-glucosaminyl derivative + GDP-beta-L-fucose = an alpha-L-Fuc-(1->2)-beta-D-Gal-(1->4)-beta-D-GlcNAc derivative + GDP + H(+) [RHEA:50668]
  beta-D-galactosyl-(1->3)-N-acetyl-D-galactosamine + GDP-beta-L-fucose = alpha-L-fucosyl-(1->2)-beta-D-galactosyl-(1->3)-N-acetyl-D-galactosamine + GDP + H(+) [RHEA:62964]
  a beta-D-Gal-(1->3)-beta-D-GlcNAc-(1->3)-beta-D-Gal-(1->4)-beta-D-Glc-(1<->1')-Cer(d18:1(4E)) + GDP-beta-L-fucose = alpha-L-fucosyl-(1->2)- beta-D-galactosyl-(1->3)-N-acetyl-beta-D-glucosaminyl-(1->3)-beta-D-galactosyl-(1->4)-beta-D-glucosyl-(1<->1')-N-acylsphing-4-enine + GDP + H(+) [RHEA:32175]
  a neolactoside nLc4Cer(d18:1(4E)) + GDP-beta-L-fucose = a neolactoside IV(2)-alpha-Fuc-nLc4Cer(d18:1(4E)) + GDP + H(+) [RHEA:48304]
Member: type 2 galactoside alpha-(1,2)-fucosyltransferase (EC 2.4.1.344); type 1 galactoside alpha-(1,2)-fucosyltransferase (EC 2.4.1.69). Genes: FUT1 (A0A6P5DDY4)
  a ganglioside GM1 + GDP-beta-L-fucose = a ganglioside Fuc-GM1 + GDP + H(+) [RHEA:48292]
  a beta-D-galactosyl-(1->4)-N-acetyl-beta-D-glucosaminyl derivative + GDP-beta-L-fucose = an alpha-L-Fuc-(1->2)-beta-D-Gal-(1->4)-beta-D-GlcNAc derivative + GDP + H(+) [RHEA:50668]
  a beta-D-Gal-(1->3)-beta-D-GlcNAc-(1->3)-beta-D-Gal-(1->4)-beta-D-Glc-(1<->1')-Cer(d18:1(4E)) + GDP-beta-L-fucose = alpha-L-fucosyl-(1->2)- beta-D-galactosyl-(1->3)-N-acetyl-beta-D-glucosaminyl-(1->3)-beta-D-galactosyl-(1->4)-beta-D-glucosyl-(1<->1')-N-acylsphing-4-enine + GDP + H(+) [RHEA:32175]
  a neolactoside nLc4Cer(d18:1(4E)) + GDP-beta-L-fucose = a neolactoside IV(2)-alpha-Fuc-nLc4Cer(d18:1(4E)) + GDP + H(+) [RHEA:48304]
  a ganglioside GA1 + GDP-beta-L-fucose = a ganglioside Fuc-GA1 + GDP + H(+) [RHEA:48320]
  beta-D-galactosyl-(1->3)-N-acetyl-D-galactosamine + GDP-beta-L-fucose = alpha-L-fucosyl-(1->2)-beta-D-galactosyl-(1->3)-N-acetyl-D-galactosamine + GDP + H(+) [RHEA:62964]
Member: type 2 galactoside alpha-(1,2)-fucosyltransferase (EC 2.4.1.344); type 1 galactoside alpha-(1,2)-fucosyltransferase (EC 2.4.1.69). Genes: LOC109573030 (A0A6P5DBY5)
  a ganglioside GM1 + GDP-beta-L-fucose = a ganglioside Fuc-GM1 + GDP + H(+) [RHEA:48292]
  a beta-D-galactosyl-(1->4)-N-acetyl-beta-D-glucosaminyl derivative + GDP-beta-L-fucose = an alpha-L-Fuc-(1->2)-beta-D-Gal-(1->4)-beta-D-GlcNAc derivative + GDP + H(+) [RHEA:50668]
  a beta-D-Gal-(1->3)-beta-D-GlcNAc-(1->3)-beta-D-Gal-(1->4)-beta-D-Glc-(1<->1')-Cer(d18:1(4E)) + GDP-beta-L-fucose = alpha-L-fucosyl-(1->2)- beta-D-galactosyl-(1->3)-N-acetyl-beta-D-glucosaminyl-(1->3)-beta-D-galactosyl-(1->4)-beta-D-glucosyl-(1<->1')-N-acylsphing-4-enine + GDP + H(+) [RHEA:32175]
  a neolactoside nLc4Cer(d18:1(4E)) + GDP-beta-L-fucose = a neolactoside IV(2)-alpha-Fuc-nLc4Cer(d18:1(4E)) + GDP + H(+) [RHEA:48304]
  beta-D-galactosyl-(1->3)-N-acetyl-D-galactosamine + GDP-beta-L-fucose = alpha-L-fucosyl-(1->2)-beta-D-galactosyl-(1->3)-N-acetyl-D-galactosamine + GDP + H(+) [RHEA:62964]
  a ganglioside GA1 + GDP-beta-L-fucose = a ganglioside Fuc-GA1 + GDP + H(+) [RHEA:48320]
  a globoside GalGb4Cer (d18:1(4E)) + GDP-beta-L-fucose = a globoside Globo-H (d18:1(4E)) + GDP + H(+) [RHEA:42044]
  Lc4Cer + GDP-beta-L-fucose = alpha-L-fucosyl-(1->2)-beta-D-galactosyl-(1->3)-N-acetyl-beta-D-glucosaminyl-(1->3)-beta-D-galactosyl-(1->4)-beta-D-glucosyl-(1<->1')-ceramide + GDP + H(+) [RHEA:48792]
  a ganglioside GM1 (d18:1(4E)) + GDP-beta-L-fucose = a ganglioside Fuc-GM1 (d18:1(4E)) + GDP + H(+) [RHEA:42040]
  a neolactoside nLc4Cer + GDP-beta-L-fucose = a neolactoside IV(2)-alpha-Fuc-nLc4Cer + GDP + H(+) [RHEA:48800]
  a beta-D-galactosyl-(1->3)-N-acetyl-beta-D-glucosaminyl derivative + GDP-beta-L-fucose = an alpha-L-Fuc-(1->2)-beta-D-Gal-(1->3)-beta-D-GlcNAc derivative + GDP + H(+) [RHEA:50664]
  a lactoside III(4)-a-Fuc-Lc4Cer + GDP-beta-L-fucose = a lactoside IV(2),III(4)-a-[Fuc]2-Lc4Cer + GDP + H(+) [RHEA:62616]
  a ganglioside GD1b + GDP-beta-L-fucose = a ganglioside Fuc-GD1b + GDP + H(+) [RHEA:48324]
Member: polypeptide N-acetylgalactosaminyltransferase (EC 2.4.1.41). Genes: GALNT4 (A0A6P5BSG4), GALNTL6 (A0A6P5C6Z5), GALNT3 (A0A6P5CPS7), GALNT9 (A0A6P5D346), GALNT17 (A0A6P5E360)
  L-threonyl-[protein] + UDP-N-acetyl-alpha-D-galactosamine = a 3-O-[N-acetyl-alpha-D-galactosaminyl]-L-threonyl-[protein] + UDP + H(+) [RHEA:52424]
  L-seryl-[protein] + UDP-N-acetyl-alpha-D-galactosamine = a 3-O-[N-acetyl-alpha-D-galactosaminyl]-L-seryl-[protein] + UDP + H(+) [RHEA:23956]
Member: dolichyl-phosphate-mannose--protein mannosyltransferase (EC 2.4.1.109). Genes: POMT2 (A0A6P5CHB0), POMT1 (A0A6P5CNY3)
  a di-trans,poly-cis-dolichyl beta-D-mannosyl phosphate + L-threonyl-[protein] = 3-O-(alpha-D-mannosyl)-L-threonyl-[protein] + a di-trans,poly-cis-dolichyl phosphate + H(+) [RHEA:53396]
  a di-trans,poly-cis-dolichyl beta-D-mannosyl phosphate + L-seryl-[protein] = 3-O-(alpha-D-mannosyl)-L-seryl-[protein] + a di-trans,poly-cis-dolichyl phosphate + H(+) [RHEA:17377]
Member. Genes: POMGNT1 (A0A6P5BI83)
  3-O-(alpha-D-mannosyl)-L-threonyl-[protein] + UDP-N-acetyl-alpha-D-glucosamine = 3-O-(N-acetyl-beta-D-glucosaminyl-(1->2)-alpha-D-mannosyl)-L-threonyl-[protein] + UDP + H(+) [RHEA:54128]
Member: 4-galactosyl-N-acetylglucosaminide 3-alpha-L-fucosyltransferase (EC 2.4.1.152). Genes: FUT9 (A0A6P5CAY2)
  an N-acetyl-alpha-neuraminyl-(2->3)-beta-D-galactosyl-(1->4)-N-acetyl-beta-D-glucosaminyl derivative + GDP-beta-L-fucose = an alpha-Neu5Ac-(2->3)-beta-D-Gal-(1->4)-[alpha-L-Fuc-(1->3)]-beta-D-GlcNAc derivative + GDP + H(+) [RHEA:56076]
  a beta-D-galactosyl-(1->4)-N-acetyl-beta-D-glucosaminyl derivative + GDP-beta-L-fucose = a beta-D-galactosyl-(1->4)-[alpha-L-fucosyl-(1->3)]-N-acetyl-beta-D-glucosaminyl derivative + GDP + H(+) [RHEA:14257]
  a neolactoside nLc4Cer + GDP-beta-L-fucose = a neolactoside III(3)-alpha-Fuc-nLc4Cer + GDP + H(+) [RHEA:48376]
  an alpha-Neu5Ac-(2->3)-beta-D-Gal-(1->4)-beta-D-GlcNAc-(1->3)-beta-D-Gal-(1->4)-beta-D-GlcNAc derivative + GDP-beta-L-fucose = an alpha-Neu5Ac-(2->3)-beta-D-Gal-(1->4)-beta-D-GlcNAc-(1->3)-beta-D-Gal-(1->4)-[alpha-L-Fuc-(1->3)]-beta-D-GlcNAc derivative + GDP + H(+) [RHEA:68044]
  alpha-D-galactosyl-(1->3)-beta-D-galactosyl-(1->4)-N-acetyl-beta-D-glucosaminyl-(1->3)-beta-D-galactosyl-(1->4)-beta-D-glucosyl-(1<->1')-ceramide + GDP-beta-L-fucose = a neolactoside IV(3)-alpha-Gal,III(3)-alpha-Fuc-nLc4Cer + GDP + H(+) [RHEA:48380]
  beta-D-Gal-(1->4)-beta-D-GlcNAc-(1->3)-beta-D-Gal-(1->4)-D-Glc + GDP-beta-L-fucose = beta-D-Gal-(1->4)-[alpha-L-Fuc-(1->3)]-beta-D-GlcNAc-(1->3)-beta-D-Gal-(1->4)-D-Glc + GDP + H(+) [RHEA:77187]
  an alpha-L-Fuc-(1->2)-beta-D-Gal-(1->4)-beta-D-GlcNAc derivative + GDP-beta-L-fucose = an alpha-L-Fuc-(1->2)-beta-D-Gal-(1->4)-[alpha-L-Fuc-(1->3)]-beta-D-GlcNAc derivative + GDP + H(+) [RHEA:77191]
  alpha-N-glycoloylneuraminosyl-(2->3)-beta-D-galactosyl-(1->4)-N-acetyl-beta-D-glucosaminyl-(1->3)-beta-D-galactosyl-(1->4)-N-acetyl-beta-D-glucosaminyl-(1->3)-beta-D-galactosyl-(1->4)-beta-D-glucosyl-(1<->1')-ceramide + GDP-beta-L-fucose = alpha-N-glycoloylneuraminosyl-(2->3)-beta-D-galactosyl-(1->4)-N-acetyl-beta-D-glucosaminyl-(1->3)-beta-D-galactosyl-(1->4)-[alpha-L-fucosyl-(1->3)]-N-acetyl-beta-D-glucosaminyl-(1->3)-beta-D-galactosyl-(1->4)-beta-D-glucosyl-(1<->1')-ceramide + GDP + H(+) [RHEA:48388]
Member: 4-galactosyl-N-acetylglucosaminide 3-alpha-L-fucosyltransferase (EC 2.4.1.152); 3-galactosyl-N-acetylglucosaminide 4-alpha-L-fucosyltransferase (EC 2.4.1.65). Genes: FUT6 (A0A6P5C2S6)
  an N-acetyl-alpha-neuraminyl-(2->3)-beta-D-galactosyl-(1->4)-N-acetyl-beta-D-glucosaminyl derivative + GDP-beta-L-fucose = an alpha-Neu5Ac-(2->3)-beta-D-Gal-(1->4)-[alpha-L-Fuc-(1->3)]-beta-D-GlcNAc derivative + GDP + H(+) [RHEA:56076]
  a beta-D-galactosyl-(1->4)-N-acetyl-beta-D-glucosaminyl derivative + GDP-beta-L-fucose = a beta-D-galactosyl-(1->4)-[alpha-L-fucosyl-(1->3)]-N-acetyl-beta-D-glucosaminyl derivative + GDP + H(+) [RHEA:14257]
  an alpha-Neu5Ac-(2->3)-beta-D-Gal-(1->4)-beta-D-GlcNAc-(1->3)-beta-D-Gal-(1->4)-[alpha-L-Fuc-(1->3)]-beta-D-GlcNAc derivative + GDP-beta-L-fucose = an alpha-Neu5Ac-(2->3)-beta-D-Gal-(1->4)-[alpha-L-Fuc-(1->3)]-beta-D-GlcNAc-(1->3)-beta-D-Gal-(1->4)-[alpha-L-Fuc-(1->3)]-beta-D-GlcNAc derivative + GDP + H(+) [RHEA:52864]
  beta-D-galactosyl-(1->4)-N-acetyl-D-glucosamine + GDP-beta-L-fucose = beta-D-galactosyl-(1->4)-[alpha-L-fucosyl-(1->3)]-N-acetyl-D-glucosamine + GDP + H(+) [RHEA:62824]
  a beta-D-galactosyl-(1->3)-N-acetyl-beta-D-glucosaminyl derivative + GDP-beta-L-fucose = a beta-D-galactosyl-(1->3)-[alpha-L-fucosyl-(1->4)]-N-acetyl-beta-D-glucosaminyl derivative + GDP + H(+) [RHEA:23628]
  an alpha-Neu5Ac-(2->3)-beta-D-Gal-(1->3)-D-GlcNAc derivative + GDP-beta-L-fucose = an alpha-Neu5Ac-(2->3)-beta-D-Gal-(1->3)-[alpha-L-Fuc-(1->4)]-beta-D-GlcNAc derivative + GDP + H(+) [RHEA:62904]
Member: EGF-domain serine glucosyltransferase (EC 2.4.1.376); EGF-domain serine xylosyltransferase (EC 2.4.2.63). Genes: POGLUT2 (A0A6P5CNJ1)
  L-seryl-[EGF-like domain protein] + UDP-alpha-D-glucose = 3-O-(beta-D-glucosyl)-L-seryl-[EGF-like domain protein] + UDP + H(+) [RHEA:58116]
  L-seryl-[EGF-like domain protein] + UDP-alpha-D-xylose = 3-O-(beta-D-xylosyl)-L-seryl-[EGF-like domain protein] + UDP + H(+) [RHEA:62016]
Member. Genes: UGGT1 (A0A6P5CGG7)
  N(4)-(alpha-D-Man-(1->2)-alpha-D-Man-(1->2)-alpha-D-Man-(1->3)-[alpha-D-Man-(1->2)-alpha-D-Man-(1->3)-[alpha-D-Man-(1->2)-alpha-D-Man-(1->6)]-alpha-D-Man-(1->6)]-beta-D-Man-(1->4)-beta-D-GlcNAc-(1->4)-beta-D-GlcNAc)-L-asparaginyl-[protein] (N-glucan mannose isomer 9A1,2,3B1,2,3) + UDP-alpha-D-glucose = N(4)-(alpha-D-Glc-(1->3)-alpha-D-Man-(1->2)-alpha-D-Man-(1->2)-alpha-D-Man-(1->3)-[alpha-D-Man-(1->2)-alpha-D-Man-(1->3)-[alpha-D-Man-(1->2)-alpha-D-Man-(1->6)]-alpha-D-Man-(1->6)]-beta-D-Man-(1->4)-beta-D-GlcNAc-(1->4)-beta-D-GlcNAc)-L-asparaginyl-[protein] + UDP + H(+) [RHEA:61304]
Member: peptide-O-fucosyltransferase (EC 2.4.1.221). Genes: FUT10 (A0A6P5B9B3), FUT11 (A0A6P5B9J3)
  L-seryl-[protein] + GDP-beta-L-fucose = 3-O-(alpha-L-fucosyl)-L-seryl-[protein] + GDP + H(+) [RHEA:63644]
  L-threonyl-[protein] + GDP-beta-L-fucose = 3-O-(alpha-L-fucosyl)-L-threonyl-[protein] + GDP + H(+) [RHEA:70491]
Member: peptide-O-fucosyltransferase (EC 2.4.1.221). Genes: POFUT1 (A0A6P5CQ25)
  L-threonyl-[protein] + GDP-beta-L-fucose = 3-O-(alpha-L-fucosyl)-L-threonyl-[protein] + GDP + H(+) [RHEA:70491]
  L-seryl-[protein] + GDP-beta-L-fucose = 3-O-(alpha-L-fucosyl)-L-seryl-[protein] + GDP + H(+) [RHEA:63644]
Member: polyprenal reductase (EC 1.3.1.94); 3-oxo-5alpha-steroid 4-dehydrogenase (NADP(+)) (EC 1.3.1.22). Genes: SRD5A3 (A0A6P5BYF1)
  a di-trans,poly-cis-dolichal + NADP(+) = a di-trans,poly-cis-polyprenal + NADPH + H(+) [RHEA:80727]
  androst-4-ene-3,17-dione + NADPH + H(+) = 5alpha-androstan-3,17-dione + NADP(+) [RHEA:50816]
  17beta-hydroxy-5alpha-androstan-3-one + NADP(+) = testosterone + NADPH + H(+) [RHEA:50820]
  a 3-oxo-5alpha-steroid + NADP(+) = a 3-oxo-Delta(4)-steroid + NADPH + H(+) [RHEA:54384]
Other members. Genes: DPM3 (A0A6P5AY99), ALG8 (A0A6P5B080), TMTC2 (A0A6P5BF51), GALNT6 (A0A6P5BN50), TMTC1 (A0A6P5BUP7), DAD1 (A0A6P5CE24), GALNT16 (A0A6P5CGS9), GALNT14 (A0A6P5CLE2), DPM2 (A0A6P5CMJ0), GALNT5 (A0A6P5CTA9), GALNT18 (A0A6P5D215), LOC109569844 (A0A6P5D271), DDOST (A0A6P5DHW7), GALNT13 (A0A6P5DQS3), POGLUT1 (A0A6P5DS93), B4GALT4 (A0A6P5DV30)

Pathway: protein glycosylation (protein modification) in Bos indicus.
